7,8-dihydroneopterin triphosphate biosynthesis in Martelella mediterranea DSM 17316

Class: Cofactor biosynthesis. Proteins placed by automatic annotation (unreviewed entries).

Sub-pathway: 7,8-dihydroneopterin triphosphate from GTP
Step 1 of 1: GTP cyclohydrolase I (EC 3.5.4.16). Genes: folE (Mame_00613, A0A1U9YX82)
  GTP + H2O = 7,8-dihydroneopterin 3'-triphosphate + formate + H(+) [RHEA:17473]
